Organism: Limimaricola cinnabarinus. Proteins placed by automatic annotation (unreviewed entries).

Member: phosphatidylglycerol--prolipoprotein diacylglyceryl transferase (EC 2.5.1.145). Genes: lgt (CJ301_13620, A0A2G1ME54)
  L-cysteinyl-[prolipoprotein] + a 1,2-diacyl-sn-glycero-3-phospho-(1'-sn-glycerol) = an S-1,2-diacyl-sn-glyceryl-L-cysteinyl-[prolipoprotein] + sn-glycerol 1-phosphate + H(+) [RHEA:56712]

Pathway: lipoprotein biosynthesis (diacylglyceryl transfer) (protein modification) in Limimaricola cinnabarinus.
